# Fructose and mannose metabolism - Pseudomonas mediterranea
KEGG pathway pmed00051
Organism: Pseudomonas mediterranea (Prokaryotes > Bacteria > other Gammaproteobacteria > Pseudomonas)
Projected from a reference pathway through KEGG orthologs, so not all of it need apply to this organism.
Class: Metabolism > Carbohydrate metabolism

[GDP-Man biosynthesis, Fru-6P => GDP-Man (module M01000, complete in this genome)]
Step 1: D-Fructose 6-phosphate <=> D-Mannose 6-phosphate. D-Mannose 6-phosphate <=> D-Fructose 6-phosphate (R00772, EC 5.3.1.8). Catalysed by mannose-1-phosphate guanylyltransferase / mannose-6-phosphate isomerase: E3Z27_23175.
Step 2: D-Mannose 6-phosphate <=> D-Mannose 1-phosphate (R01818, EC 5.4.2.8). Catalysed by phosphomannomutase / phosphoglucomutase: E3Z27_27505.
Step 3: D-Mannose 1-phosphate => GDP-mannose. GTP + D-Mannose 1-phosphate <=> Diphosphate + GDP-mannose (R00885, EC 2.7.7.13). Catalysed by mannose-1-phosphate guanylyltransferase / mannose-6-phosphate isomerase: E3Z27_23175.

[Further reactions]
  D-Fructose => D-Fructose 6-phosphate. ATP + D-Fructose <=> ADP + D-Fructose 6-phosphate (R00760, EC 2.7.1.4). Catalysed by fructokinase: E3Z27_13560.
  D-Fructose 1,6-bisphosphate => D-Fructose 6-phosphate. D-Fructose 1,6-bisphosphate + H2O <=> D-Fructose 6-phosphate + Orthophosphate (R00762, EC 3.1.3.11). Catalysed by fructose-1,6-bisphosphatase I: E3Z27_01770.
  D-Fructose 1,6-bisphosphate <=> D-Glyceraldehyde 3-phosphate. D-Fructose 1,6-bisphosphate <=> Glycerone phosphate + D-Glyceraldehyde 3-phosphate (R01068, EC 4.1.2.13). Catalysed by fructose-bisphosphate aldolase, class II: fba (E3Z27_26310).
  D-Glyceraldehyde 3-phosphate <=> Glycerone phosphate (R01015, EC 5.3.1.1). Catalysed by triosephosphate isomerase (TIM): E3Z27_03815.
  D-Fructose 1-phosphate <=> Glycerone phosphate + D-Glyceraldehyde (R02568, EC 4.1.2.13). Catalysed by fructose-bisphosphate aldolase, class II: fba.
  D-Fructose 1-phosphate => D-Fructose 1,6-bisphosphate. ATP + D-Fructose 1-phosphate <=> ADP + D-Fructose 1,6-bisphosphate (R13203, EC 2.7.1.56). Catalysed by 1-phosphofructokinase: pfkB (E3Z27_03925).
  D-Fructose => D-Fructose 1-phosphate. Protein N(pi)-phospho-L-histidine + D-Fructose <=> Protein histidine + D-Fructose 1-phosphate (R03232, EC 2.7.1.202). Catalysed by fructose PTS system EIIBC or EIIC component: E3Z27_03930.
  GDP-mannose => GDP-D-mannuronate. GDP-mannose + H2O + 2 NAD+ <=> GDP-D-mannuronate + 2 NADH + 2 H+ (R00880, EC 1.1.1.132). Catalysed by GDP-mannose 6-dehydrogenase: E3Z27_23120.
  GDP-D-mannuronate => (beta-D-Mannuronate)n. GDP-D-mannuronate + (beta-D-Mannuronate)n <=> (beta-D-Mannuronate)n + GDP (R08692, EC 2.4.1.33). Catalysed by mannuronan synthase: E3Z27_23125; mannuronan synthase: E3Z27_23130.
  (beta-D-Mannuronate)n <=> (Alginate)n (R08693, EC 5.1.3.37). Catalysed by mannuronan 5-epimerase: E3Z27_23145.
  (Alginate)n <=> Oligouronide with 4-deoxy-alpha-L-erythro-hex-4-enopyranuronosyl group (R03706, EC 4.2.2.3). Catalysed by poly(beta-D-mannuronate) lyase: E3Z27_23155.
  alpha-D-Glucose <=> D-Fructose (R00878, EC 5.3.1.5). Catalysed by xylose isomerase: xylA (E3Z27_12490).
  L-Fuculose 1-phosphate => (S)-Lactaldehyde + Glycerone phosphate. L-Fuculose 1-phosphate <=> Glycerone phosphate + (S)-Lactaldehyde (R02262, EC 4.1.2.17). Catalysed by L-fuculose-phosphate aldolase: E3Z27_04800.
  Mannitol <=> D-Fructose. Mannitol + NAD+ <=> D-Fructose + NADH + H+ (R00868, EC 1.1.1.67). Catalysed by mannitol 2-dehydrogenase: E3Z27_13570.
  D-Mannitol 1-phosphate <=> Mannitol. D-Mannitol 1-phosphate + H2O <=> Mannitol + Orthophosphate (R02167, EC 3.1.3.22). Catalysed by mannitol-1-/sugar-/sorbitol-6-phosphatase: E3Z27_17075.

[Modules complete in this genome]
  GDP-Man biosynthesis, Fru-6P => GDP-Man (M01000)
